EMBL GEMs Roseomonas rosea DSM 14916: Valine, leucine and isoleucine degradation
Organism: Roseomonas rosea DSM 14916
5 reactions and 2 genes.
The model file names no subsystems; reactions are grouped by the subsystem or pathway that their identifiers have in BiGG, VMH, KEGG or MetaCyc, so a group may be only a fragment of its pathway.

reaction | equation | compartment | EC | gene rule | PMID
ECOAH12: 3-hydroxyacyl-CoA dehydratase (3-hydroxyisobutyryl-CoA) (mitochondria) | H2O + 2-Methylprop-2-enoyl-CoA -> (S)-3-Hydroxyisobutyryl-CoA | cytosol | 4.2.1.17 | - | -
ECOAH9ir: 2 Methylprop 2 enoyl CoA  2 Methylbut 2 enoyl CoA | H2O + Trans-2-Methylbut-2-enoyl-CoA <-> (S)-3-Hydroxy-2-methylbutyryl-CoA | cytosol | 4.2.1.17 | WP_073137117.1 | -
HACD9: 3 hydroxyacyl CoA dehydrogenase  2 Methylacetoacetyl CoA | NAD+ + (S)-3-Hydroxy-2-methylbutyryl-CoA <-> H+ + NADH + 2-Methyl-3-acetoacetyl-CoA | cytosol | 1.1.1.35 | - | -
MACCOAT: 2-Methylacetyl-CoA thiolase | CoA + 2-Methyl-3-acetoacetyl-CoA -> Acetyl-CoA + Propanoyl-CoA | cytosol | 2.3.1.9 | WP_073133113.1 | -
OIVD3: 2-oxoisovalerate dehydrogenase (acylating; 3-methyl-2-oxopentanoate) | (S)-3-Methyl-2-oxopentanoate + CoA + NAD+ -> CO2 + NADH + 2-Methylbutanoyl-CoA | cytosol | 1.2.1.25 | - | -